L-tryptophan biosynthesis in Gemmobacter megaterium

Class: Amino-acid biosynthesis. Proteins placed by automatic annotation (unreviewed entries).

Sub-pathway: L-tryptophan from chorismate
Step 1 of 5: anthranilate synthase (EC 4.1.3.27). Genes: trpE (SAMN05421774_107165, A0A1N7Q6V9)
  chorismate + L-glutamine = anthranilate + pyruvate + L-glutamate + H(+) [RHEA:21732]
Step 2 of 5: anthranilate phosphoribosyltransferase (EC 2.4.2.18). Genes: trpD (SAMN05421774_102292, A0A1N7LZI7)
  N-(5-phospho-beta-D-ribosyl)anthranilate + diphosphate = 5-phospho-alpha-D-ribose 1-diphosphate + anthranilate [RHEA:11768]
Step 3 of 5: phosphoribosylanthranilate isomerase (EC 5.3.1.24). Genes: trpF (SAMN05421774_1066, A0A1N7PP91)
  N-(5-phospho-beta-D-ribosyl)anthranilate = 1-(2-carboxyphenylamino)-1-deoxy-D-ribulose 5-phosphate [RHEA:21540]
Step 4 of 5: indole-3-glycerol-phosphate synthase (EC 4.1.1.48). Genes: trpC (SAMN05421774_102294, A0A1N7LZL7)
  1-(2-carboxyphenylamino)-1-deoxy-D-ribulose 5-phosphate + H(+) = (1S,2R)-1-C-(indol-3-yl)glycerol 3-phosphate + CO2 + H2O [RHEA:23476]
Step 5 of 5: tryptophan synthase (EC 4.2.1.20). Genes: trpB (SAMN05421774_101736, A0A1N7KX48), trpA (SAMN05421774_1174, A0A1N7QN99)
  (1S,2R)-1-C-(indol-3-yl)glycerol 3-phosphate + L-serine = D-glyceraldehyde 3-phosphate + L-tryptophan + H2O [RHEA:10532]
